# RNA biosynthesis > transcriptional regulation > C2C2 transcription factor superfamily

Organism: Sorghum bicolor
Source: MapMan bin assignment (PLAZA 5.0)

RNA biosynthesis > transcriptional regulation > C2C2 transcription factor superfamily > transcription factor (BBX-DBB) (10):
- LOC8084320 (B-box zinc finger protein 22)
- LOC8073714 (B-box zinc finger protein 24)
- LOC110430962 (B-box zinc finger protein 22-like)
- LOC8065617 (B-box zinc finger protein 20)
- LOC8054973 (B-box zinc finger protein 24)
- LOC8078881 (B-box zinc finger protein 20)
- LOC8054891 (B-box zinc finger protein 18)
- LOC8072434 (B-box zinc finger protein 24)
- LOC8055926 (B-box zinc finger protein 20)
- LOC8055733 (B-box zinc finger protein 22)

RNA biosynthesis > transcriptional regulation > C2C2 transcription factor superfamily > transcription factor (BBX-CO) (12):
- LOC8059668 (zinc finger protein CONSTANS-LIKE 3)
- LOC8060206 (zinc finger protein CONSTANS-LIKE 4)
- LOC8060596 (zinc finger protein CONSTANS-LIKE 15)
- LOC8062912 (zinc finger protein CONSTANS-LIKE 16)
- LOC8065765 (zinc finger protein CONSTANS-LIKE 16)
- LOC8071759 (zinc finger protein CONSTANS-LIKE 9)
- LOC8072813 (zinc finger protein CONSTANS-LIKE 9)
- LOC8074042 (uncharacterized LOC8074042)
- LOC8074410 (zinc finger protein CONSTANS-LIKE 13)
- LOC8074627 (protein CHLOROPLAST IMPORT APPARATUS 2)
- LOC8076389 (zinc finger protein HD1)
- Sobic.004G249500

RNA biosynthesis > transcriptional regulation > C2C2 transcription factor superfamily > GATA trancription factor families (28):
- LOC110430900 (GATA transcription factor 20-like)
- LOC110433298 (GATA transcription factor 23-like)
- LOC110434350 (GATA transcription factor 6-like)
- LOC110435797 (GATA transcription factor 7-like)
- LOC8055063 (GATA transcription factor 5)
- LOC8055653 (GATA transcription factor 2)
- LOC8055941 (GATA transcription factor 26)
- LOC8056719 (GATA transcription factor 26)
- LOC8060138 (GATA transcription factor 15)
- LOC8060514 (GATA transcription factor 19)
- LOC8061192 (GATA transcription factor 2)
- LOC8063620 (GATA transcription factor 15)
- LOC8065027 (putative GATA transcription factor 22)
- LOC8067268 (GATA transcription factor 18)
- LOC8068943 (GATA transcription factor 12)
- LOC8070522 (translation initiation factor IF-2)
- LOC8071499 (GATA transcription factor 4)
- LOC8073765 (putative GATA transcription factor 22)
- LOC8074146 (GATA transcription factor 15)
- LOC8075562 (GATA transcription factor 12)
- LOC8079871 (suppressor of ferric uptake 1)
- LOC8080199 (GATA transcription factor 16)
- LOC8083331 (GATA transcription factor 5)
- LOC8083803 (GATA transcription factor 15)
- LOC8084674 (GATA transcription factor 8)
- Sobic.005G022400
- Sobic.008G051500
- Sobic.008G051700

RNA biosynthesis > transcriptional regulation > C2C2 transcription factor superfamily > transcription factor (YABBY) (8):
- LOC8062195 (protein YABBY 2)
- LOC8071489 (protein YABBY 6)
- LOC8067064 (protein YABBY 3)
- LOC8083902 (protein YABBY 7)
- LOC8086428 (protein YABBY 1)
- LOC8056888 (protein DROOPING LEAF)
- LOC8083323 (protein YABBY 5)
- LOC8075170 (protein YABBY 4)

RNA biosynthesis > transcriptional regulation > C2C2 transcription factor superfamily > transcription factor (DOF) (30):
- LOC110430048 (dof zinc finger protein DOF5.1-like)
- LOC8054666 (cyclic dof factor 2)
- LOC8055366 (dof zinc finger protein MNB1A)
- LOC8055476 (dof zinc finger protein PBF)
- LOC8056613 (dof zinc finger protein DOF4.6)
- LOC8057044 (dof zinc finger protein DOF2.4)
- LOC8060971 (dof zinc finger protein DOF5.1)
- LOC8062509 (dof zinc finger protein DOF3.4)
- LOC8063745 (dof zinc finger protein MNB1A)
- LOC8064546 (uncharacterized LOC8064546)
- LOC8064932 (cyclic dof factor 1)
- LOC8065811 (dof zinc finger protein DOF2.4)
- LOC8066529 (dof zinc finger protein PBF)
- LOC8067504 (dof zinc finger protein DOF2.4)
- LOC8068002 (dof zinc finger protein DOF2.4)
- LOC8068101 (dof zinc finger protein DOF2.4)
- LOC8071748 (mucin-7)
- LOC8072499 (uncharacterized LOC8072499)
- LOC8073155 (dof zinc finger protein DOF3.1)
- LOC8074824 (dof zinc finger protein DOF1.6)
- LOC8075606 (uncharacterized LOC8075606)
- LOC8076041 (dof zinc finger protein DOF4.6)
- LOC8076466 (dof zinc finger protein DOF5.8)
- LOC8077488 (dof zinc finger protein DOF2.4)
- LOC8078579 (cyclic dof factor 2)
- LOC8081502 (dof zinc finger protein DOF3.6)
- LOC8082122 (cyclic dof factor 1)
- LOC8084351 (dof zinc finger protein DOF3.4)
- LOC8085828 (cyclic dof factor 2)
- LOC8086191 (uncharacterized LOC8086191)

Identifier: 15.5.1
Parent bin: RNA biosynthesis > transcriptional regulation
Child terms with annotated genes: RNA biosynthesis > transcriptional regulation > C2C2 transcription factor superfamily > transcription factor (BBX-DBB) (10); RNA biosynthesis > transcriptional regulation > C2C2 transcription factor superfamily > transcription factor (BBX-CO) (12); RNA biosynthesis > transcriptional regulation > C2C2 transcription factor superfamily > GATA trancription factor families (28); RNA biosynthesis > transcriptional regulation > C2C2 transcription factor superfamily > transcription factor (YABBY) (8); RNA biosynthesis > transcriptional regulation > C2C2 transcription factor superfamily > transcription factor (DOF) (30)
